L-arabinose degradation via L-ribulose in Hymenobacter roseosalivarius DSM 11622

Class: Carbohydrate degradation. Proteins placed by automatic annotation (unreviewed entries).

Sub-pathway: D-xylulose 5-phosphate from L-arabinose (bacterial route)
Step 1 of 3: L-arabinose isomerase (EC 5.3.1.4). Genes: araA (SAMN00120144_1313, A0A1W1W4L7)
  beta-L-arabinopyranose = L-ribulose [RHEA:14821]
Step 2 of 3: ribulokinase (EC 2.7.1.16). Genes: araB (SAMN00120144_1311, A0A1W1W4L0)
  L-ribulose + ATP = L-ribulose 5-phosphate + ADP + H(+) [RHEA:22072]
  D-ribulose + ATP = D-ribulose 5-phosphate + ADP + H(+) [RHEA:17601]
